A KEGG organism pathway
Organism: Methanofervidicoccus sp. A16 (Prokaryotes > Archaea > Methanobacteriota > Methanofervidicoccus)
The steps and any description are KEGG's general ones. This genome's genes are matched to them by orthology.

Reactions:
di-trans,poly-cis-Undecaprenyl diphosphate => di-trans,poly-cis-Undecaprenyl phosphate. di-trans,poly-cis-Undecaprenyl diphosphate + H2O <=> di-trans,poly-cis-Undecaprenyl phosphate + Orthophosphate (R05627, EC 3.6.1.27). Catalysed by undecaprenyl-diphosphatase: CFE53_01340.

This pathway is Teichoic acid biosynthesis - Methanofervidicoccus sp. A16.
KEGG pathway metf00552
Class: Metabolism > Glycan biosynthesis and metabolism

Teichoic acids (TAs) are a class of cell surface glycopolymers found in the cell wall of Gram-positive bacteria. They are anionic polymers consisting of glycerol phosphate (GroP) or ribitol phosphate (RboP) repeat units linked by phosphodiester bonds. There are two types of teichoic acids: wall teichoic acid (WTA), which is attached to peptidoglycan by a disaccharide linkage unit, and lipoteichoic acid (LTA), which is attached to the plasma membrane by the Glc-DAG anchor. The repat units of both WTA and LTA may further be modified by glycosyl residues and/or D-alanine esters, generating structural variations.
